Organism: Homo sapiens
Evidence: text mining, prediction, high-throughput screens or automatic expansion of pathway diagrams; not curated as such by hand

Text-mined or predicted regulation:
Transcription factors without a cited paper, each regulates transcription of [this gene product]: CTCF [ENCODE-proximal, JASPAR, PAZAR, DoRothEA confidence C]; E2F4, ETS1, FOXP1, HNF4A, ZNF263 [PAZAR, DoRothEA confidence D]; GTF2B, RAD21, TAF1 [ENCODE-proximal]

Target: MRPL39
Identifier: Q9NYK5
Protein name: Large ribosomal subunit protein mL39